Siroheme biosynthesis in Tropicibacter naphthalenivorans

Class: Porphyrin-containing compound metabolism. Proteins placed by automatic annotation (unreviewed entries).

Other members. Genes: cysG_1 (TRN7648_00529, A0A0P1G1F5), cysG_2 (TRN7648_02967, A0A0P1GF80), sumT (TRN7648_03178, A0A0P1GGQ8)
